Coenzyme A biosynthesis in Hufsiella arboris

Class: Cofactor biosynthesis. Proteins placed by automatic annotation (unreviewed entries).

Sub-pathway: CoA from (R)-pantothenate
Step 1 of 5: pantothenate kinase (EC 2.7.1.33). Genes: coaX (GS399_11935, A0A7K1YAS9)
  (R)-pantothenate + ATP = (R)-4'-phosphopantothenate + ADP + H(+) [RHEA:16373]
Step 3 of 5: phosphopantothenoylcysteine decarboxylase (EC 4.1.1.36); phosphopantothenate--cysteine ligase (CTP) (EC 6.3.2.5). Genes: coaBC (GS399_18580, A0A7K1YEH3)
  N-[(R)-4-phosphopantothenoyl]-L-cysteine + H(+) = (R)-4'-phosphopantetheine + CO2 [RHEA:16793]
  (R)-4'-phosphopantothenate + L-cysteine + CTP = N-[(R)-4-phosphopantothenoyl]-L-cysteine + CMP + diphosphate + H(+) [RHEA:19397]
Step 4 of 5: pantetheine-phosphate adenylyltransferase (EC 2.7.7.3). Genes: coaD (GS399_06485, A0A7K1Y7Q1)
  (R)-4'-phosphopantetheine + ATP + H(+) = 3'-dephospho-CoA + diphosphate [RHEA:19801]
Step 5 of 5: dephospho-CoA kinase (EC 2.7.1.24). Genes: coaE (GS399_16110, A0A7K1YDN1)
  3'-dephospho-CoA + ATP = ADP + CoA + H(+) [RHEA:18245]
